Organism: Petunia axillaris
Source: MapMan bin assignment (PLAZA 5.0)

Genes assigned to this bin (4):
Peaxi162Scf00074g01220, Peaxi162Scf00102g01734, Peaxi162Scf00668g00443, Peaxi162Scf01012g00021

MapMan bin: Protein modification > phosphorylation > TKL protein kinase superfamily > MLK protein kinase families > protein kinase (MLK-I)
Identifier: 18.4.1.31.1
Parent bin: Protein modification > phosphorylation > TKL protein kinase superfamily > MLK protein kinase families
